Glycine cleavage in Candidatus Melainabacteria bacterium

Genome GCA_016699165.1 (Other_Bacteria); 5 of 5 orthologous groups present.

- GcvP1, Glycine cleavage system protein P (pyridoxal-binding), N-terminal domain (COG0403; EC 1.4.4.2): IPG59_03450 (QQR58565.1, 462 aa)
  N(6)-[(R)-lipoyl]-L-lysyl-[glycine-cleavage complex H protein] + glycine + H(+) = N(6)-[(R)-S(8)-aminomethyldihydrolipoyl]-L-lysyl-[glycine-cleavage complex H protein] + CO2
- GcvP2, Glycine cleavage system protein P (pyridoxal-binding), C-terminal domain (COG1003; EC 1.4.4.2): IPG59_04005 (QQR58672.1, 491 aa)
  N(6)-[(R)-lipoyl]-L-lysyl-[glycine-cleavage complex H protein] + glycine + H(+) = N(6)-[(R)-S(8)-aminomethyldihydrolipoyl]-L-lysyl-[glycine-cleavage complex H protein] + CO2
- GcvT, Glycine cleavage system protein T (aminomethyltransferase) (COG0404; EC 2.1.2.10): IPG59_04815 (QQR58820.1, 572 aa), IPG59_10595 (QQR59903.1, 378 aa)
  N(6)-[(R)-S(8)-aminomethyldihydrolipoyl]-L-lysyl-[protein] + (6S)-5,6,7,8-tetrahydrofolate = N(6)-[(R)-dihydrolipoyl]-L-lysyl-[protein] + (6R)-5,10-methylene-5,6,7,8-tetrahydrofolate + NH4(+)
- GcvH, Glycine cleavage system protein H (lipoate-binding) (COG0509): IPG59_10565 (QQR60198.1, 125 aa)
- Lpd, Dihydrolipoyl dehydrogenase (COG1249; EC 1.8.1.4): IPG59_07910 (QQR59403.1, 483 aa)
  N(6)-[(R)-dihydrolipoyl]-L-lysyl-[protein] + NAD(+) = N(6)-[(R)-lipoyl]-L-lysyl-[protein] + NADH + H(+)
